CTP biosynthesis via salvage pathway in Pasteurella bettyae CCUG 2042

Class: Pyrimidine metabolism. Proteins placed by automatic annotation (unreviewed entries).

Sub-pathway: CTP from cytidine
Step 1 of 3: uridine/cytidine kinase (EC 2.7.1.48). Genes: udk (HMPREF1052_2122, I3DFN6)
  uridine + ATP = UMP + ADP + H(+) [RHEA:16825]
  cytidine + ATP = CMP + ADP + H(+) [RHEA:24674]
